Pathway: Protein export - Prescottella defluvii
KEGG pathway pdef03060
Organism: Prescottella defluvii (Prokaryotes > Bacteria > Actinomycetota > Prescottella)
The steps and any description are KEGG's general ones. This genome's genes are matched to them by orthology.
Only part of this genome's gene assignments is listed here.
Class: Genetic Information Processing > Folding, sorting and degradation

## Genes
- secE (P9209_09860): preprotein translocase subunit SecE [K03073]
- secY (P9209_10640): preprotein translocase subunit SecY [K03076]
- lspA (P9209_15470): signal peptidase II [K03101; EC 3.4.23.36]
- tatA (P9209_19300): sec-independent protein translocase protein TatA [K03116]
- yidC (P9209_03560): membrane protein insertase YidC [K03217]
- yidC (P9209_13500): membrane protein insertase YidC [K03217]
- P9209_27505: signal peptidase I [K13280; EC 3.4.21.89]
